EMBL GEMs Halanaerobium hydrogeniformans: Anaplerotic Reactions
Organism: Halanaerobium hydrogeniformans
4 reactions and 6 genes.
The model file names no subsystems; reactions are grouped by the subsystem or pathway that their identifiers have in BiGG, VMH, KEGG or MetaCyc, so a group may be only a fragment of its pathway.

1. Malic enzyme (NAD), EC 1.1.1.39
   L-Malate + NAD+ => CO2 + NADH + Pyruvate  (cytosol)
   Genes: WP_013404775.1

2. Malic enzyme (NADP), EC 1.1.1.40
   L-Malate + NADP+ => CO2 + NADPH + Pyruvate  (cytosol)
   Genes: WP_013404775.1 or WP_013405699.1

3. Inorganic diphosphatase, EC 3.6.1.1
   H2O + Diphosphate => H+ + 2 Phosphate  (cytosol)
   Genes: WP_013404781.1 or WP_013405799.1 or WP_013406455.1 or WP_013406476.1

4. Inorganic triphosphatase, EC 3.6.1.25
   H2O + Inorganic triphosphate => H+ + Phosphate + Diphosphate  (cytosol)
   Genes: WP_013405799.1 or WP_013406455.1